# Carbon fixation pathways in prokaryotes - Arthrobacter zhangbolii
KEGG pathway azh00720
Organism: Arthrobacter zhangbolii (Prokaryotes > Bacteria > Actinomycetota > Arthrobacter)
Derived from the reference map by orthology, which does not show that the pathway is active here.
Only part of this genome's gene assignments is listed here.
Class: Metabolism > Energy metabolism

Carbon fixation is an important pathway for autotrophs living in various environments. Plants and cyanobacteria fix CO2 as organic compounds using solar energy mainly by the reductive pentose phosphate cycle (also called Calvin cycle, Calvin-Benson cycle, or Calvin-Benson-Bassham cycle). There are, at least, five additional carbon fixation pathways known to exist in autotrophic bacteria and archaea, which differ in reducing compounds, energy source, and oxygen sensitivity of enzymes. (i) The reductive citric acid cycle (Arnon-Buchanan cycle) is found in microaerophiles and anaerobes, such as green sulfur bacteria. In one complete turn of this cycle, four molecules of CO2 are fixed by the enzymes that are sensitive to oxygen, resulting in the production of one molecule of oxaloacetate, which is itself an intermediate of the cycle. (ii) The reductive acetyl-CoA pathway (Wood-Ljungdahl pathway) is found in strictly anaerobic bacteria and archaea (Proteobacteria, Planctomycetes, Spirochaetes, and Euryarchaeota), some of which are methane-forming. A bifunctional enzyme, carbon monoxide dehydrogenase/acetyl-CoA synthase, catalyzes the reactions from CO2 to CO and from CO2 to a methyl group, and then to generate acetyl-CoA. (iii) The 3-hydroxypropionate bicycle is found in some green non-sulphur bacteria of the family Chloroflexaceae. In one complete turn of this bicycle, three molecules of bicarbonate are converted into one molecule of pyruvate. In addition, this bicycle provides the secondary benefit of useful intermediates for biosynthesis: acetyl-CoA, glyoxylate, and succinyl-CoA. (iv) The hydroxypropionate-hydroxybutyrate cycle is found in aerobic Crenarchaeota, Acidianus, Metallosphaera, and Sulfolobales. Some of the intermediates and the carboxylation reactions are the same as in the 3-hydroxypropionate bicycle. One complete turn of this cycle generates two molecules of acetyl-CoA, one of which is reutilized in the the cycle and the other is removed for cell material biosynthesis. (v) The dicarboxylate-hydroxybutyrate cycle was named after its intermediates: succinate (a kind of dicarboxylate) and hydroxybutyrate. This cycle has been found only in Ignicoccus hospitals, a strictly anaerobic hyperthermophilic archaea. Recent genome study suggests that this cycle may exist in Desulfurococcales (to which Ignicoccus belongs) and Thermoproteales (a taxon close to the origin of archaea). The first half of the cycle, from acetyl-CoA to succinate-CoA, corresponds to the reductive citric acid cycle and the latter half of the cycle, from succinate-CoA to two molecules of acetyl-CoA, corresponds to the hydroxypropionate-hydroxybutyrate cycle.

## Phosphate acetyltransferase-acetate kinase pathway, acetyl-CoA => acetate (module M00579, complete in this genome)
(1) Acetyl-CoA <=> Acetyl phosphate. Acetyl-CoA + Orthophosphate <=> CoA + Acetyl phosphate (R00230, EC 2.3.1.8). Catalysed by phosphate acetyltransferase: pta (MUK71_00720).
(2) Acetyl phosphate <=> Acetate. ATP + Acetate <=> ADP + Acetyl phosphate (R00315, EC 2.7.2.1). Catalysed by acetate kinase: MUK71_00715.

## Further reactions
Succinate <=> Fumarate. Quinone + Succinate <=> Hydroquinone + Fumarate (R02164, EC 1.3.5.1). Catalysed by succinate dehydrogenase flavoprotein subunit: sdhA (MUK71_04650); succinate dehydrogenase iron-sulfur subunit: MUK71_04645; succinate dehydrogenase cytochrome b subunit: sdhC (MUK71_04660); succinate dehydrogenase membrane anchor subunit: MUK71_04655.
Acetoacetyl-CoA => Acetyl-CoA. 2 Acetyl-CoA <=> CoA + Acetoacetyl-CoA (R00238, EC 2.3.1.9). Catalysed by acetyl-CoA C-acetyltransferase: MUK71_07260, MUK71_08730, MUK71_12835.
Succinate => Succinyl-CoA. ATP + Succinate + CoA <=> ADP + Orthophosphate + Succinyl-CoA (R00405, EC 6.2.1.5). Catalysed by succinyl-CoA synthetase alpha subunit: sucD (MUK71_03065); succinyl-CoA synthetase beta subunit: sucC (MUK71_03060).
Isocitrate => cis-Aconitate. Isocitrate <=> cis-Aconitate + H2O (R01900, EC 4.2.1.3). Catalysed by aconitate hydratase A / 2-methylisocitrate dehydratase: acnA (MUK71_07090).
cis-Aconitate => Citrate. Citrate <=> cis-Aconitate + H2O (R01325, EC 4.2.1.3). Catalysed by aconitate hydratase A / 2-methylisocitrate dehydratase: acnA.
Acetate => Acetyl-CoA. ATP + Acetate + CoA <=> AMP + Diphosphate + Acetyl-CoA (R00235, EC 6.2.1.1). Catalysed by acetyl-CoA synthetase: acs (MUK71_00950), MUK71_14520.

## Modules complete in this genome
Phosphate acetyltransferase-acetate kinase pathway, acetyl-CoA => acetate (M00579)
